Inorganic Ion Transport and Metabolism in bacterium endosymbiont of Mortierella elongata FMR23 6
Subsystem of EMBL GEMs bacterium endosymbiont of Mortierella elongata FMR23 6, a genome-scale metabolic model of bacterium endosymbiont of Mortierella elongata FMR23 6. It holds 19 reactions and 11 genes.
The model file names no subsystems; reactions are grouped by the subsystem or pathway that their identifiers have in BiGG, VMH, KEGG or MetaCyc, so a group may be only a fragment of its pathway.

- Calcium [cytosol] + Sodium [periplasm] <-> Sodium [cytosol] + Calcium [periplasm]. Calcium / sodium antiporter (1:1), no gene assigned.
- H+ [cytosol] + 2 Chloride [periplasm] -> 2 Chloride [cytosol] + H+ [periplasm]. Chloride transport out via proton antiport (2:1) (periplasm), no gene assigned.
- Co2+ [periplasm] -> Co2+ [cytosol]. Cobalt transport in via permease (no H+), no gene assigned.
- Cu2+ [periplasm] -> Cu2+ [cytosol]. Copper transport in via permease (no H+), no gene assigned.
- ATP [cytosol] + H2O [cytosol] + Fe2+ [periplasm] -> ADP [cytosol] + Fe2+ [cytosol] + H+ [cytosol] + Phosphate [cytosol]. Iron (II) transport via ABC system (periplasm), encoded by WP_026920954.1.
- ATP [cytosol] + H2O [cytosol] + Fe-enterobactin [periplasm] -> ADP [cytosol] + Fe-enterobactin [cytosol] + H+ [cytosol] + Phosphate [cytosol]. Fe-enterobactin transport via ABC system (periplasm) (EC 3.6.3.34), no gene assigned.
- Fe-enterobactin + 3 H2O -> 3 2,3-dihydroxybenzoylserine + Fe3+ + 3 H+ in the cytosol. Enterochelin Esterase (Fe containing), no gene assigned.
- FADH2 + 2 Fe-enterobactin -> 2 Enterochelin + FAD + 2 Fe2+ + 2 H+ in the cytosol. Fe-enterobactin reduction (Fe(III)-unloading), no gene assigned.
- Enterochelin [periplasm] + H+ [periplasm] -> H+ [cytosol] + Enterochelin [extracellular space]. Enterochelin transport (secretion periplasm), encoded by WP_045364445.1.
- ATP [cytosol] + H2O [cytosol] + Magnesium [periplasm] -> ADP [cytosol] + H+ [cytosol] + Magnesium [cytosol] + Phosphate [cytosol]. Magnesium (Mg+2) ABC transporter (ubtake, periplasm) (EC 3.6.3.2), no gene assigned.
- Mn2+ [periplasm] -> Mn2+ [cytosol]. Manganese transport in via permease (no H+), no gene assigned.
- Ammonium [periplasm] <-> Ammonium [cytosol]. Ammonia reversible transport (periplasm), spontaneous (no gene).
- Nickel [cytosol] + H+ [periplasm] -> H+ [cytosol] + Nickel [periplasm]. Nickle (Ni+2) transport out via proton antiport (periplasm), no gene assigned.
- H+ [periplasm] + Phosphate [periplasm] <-> H+ [cytosol] + Phosphate [cytosol]. Phosphate reversible transport via symport (periplasm), encoded by WP_026920934.1.
- ATP [cytosol] + H2O [cytosol] + Phosphate [periplasm] -> ADP [cytosol] + H+ [cytosol] + 2 Phosphate [cytosol]. Phosphate transport via ABC system (uptake, periplasm) (EC 3.6.3.27), encoded by WP_026921501.1 and WP_045364445.1 and WP_045364448.1 and WP_081953548.1.
- Zinc [periplasm] -> Zinc [cytosol]. Zinc transport in via permease (no H+), no gene assigned.
- ATP [cytosol] + H2O [cytosol] + Potassium [periplasm] -> ADP [cytosol] + H+ [cytosol] + Potassium [cytosol] + Phosphate [cytosol]. Potassium ABC transporter (periplasm) (EC 3.6.3.12), encoded by WP_045362616.1 and WP_045362628.1 and WP_045362631.1.
- Potassium [cytosol] + H+ [periplasm] -> H+ [cytosol] + Potassium [periplasm]. Potassium transport out via proton antiport (periplasm), encoded by WP_045364665.1.
- H+ [periplasm] + Potassium [periplasm] -> H+ [cytosol] + Potassium [cytosol]. Potassium transport in via proton symport (periplasm), encoded by WP_045362863.1.